Citric Acid Cycle in Roseovarius tolerans DSM 11457
Subsystem of EMBL GEMs Roseovarius tolerans DSM 11457, a genome-scale metabolic model of Roseovarius tolerans DSM 11457. It holds 10 reactions and 9 genes.
The model file names no subsystems; reactions are grouped by the subsystem or pathway that their identifiers have in BiGG, VMH, KEGG or MetaCyc, so a group may be only a fragment of its pathway.

reaction | equation | compartment | EC | gene rule | PMID
AKGDb: Oxoglutarate dehydrogenase (dihydrolipoamide S-succinyltransferase) | CoA + S Succinyldihydrolipoamide -> Succinyl-CoA + Dihydrolipoamide | cytosol | 2.3.1.61 | WP_074785460.1 | -
SUCOAS: Succinyl-CoA synthetase (ADP-forming) | ATP + CoA + Succinate <-> ADP + Phosphate + Succinyl-CoA | cytosol | 6.2.1.5 | WP_050663157.1 and WP_074785458.1 | -
FUM: Fumarase | Fumarate + H2O <-> L-Malate | cytosol | 4.2.1.2 | WP_074784629.1 | -
MDH: Malate dehydrogenase | L-Malate + NAD+ <-> H+ + NADH + Oxaloacetate | cytosol | 1.1.1.37 | WP_074785457.1 | -
CS: Citrate synthase | Acetyl-CoA + H2O + Oxaloacetate -> Citrate + CoA + H+ | cytosol | 2.3.3.3 | WP_074784896.1 | -
ACONT: Aconitase | Citrate <-> Isocitrate | cytosol | 4.2.1.3 | WP_074786061.1 | -
ACONTb: Aconitase (half-reaction B, Isocitrate hydro-lyase) | Cis-Aconitate + H2O <-> Isocitrate | cytosol | 4.2.1.3 | WP_074786061.1 | -
ICDHyr: Isocitrate dehydrogenase (NADP) | Isocitrate + NADP+ <-> 2-Oxoglutarate + CO2 + NADPH | cytosol | 1.1.1.42 | WP_074784218.1 | -
ACONTa: Aconitase (half-reaction A, Citrate hydro-lyase) | Citrate <-> Cis-Aconitate + H2O | cytosol | 4.2.1.3 | WP_074786061.1 | -
CITL: Citrate lyase | Citrate -> Acetate + Oxaloacetate | cytosol | 4.1.3.6 | WP_083398249.1 | -

Genes: WP_074786061.1, WP_074785460.1, WP_083398249.1, WP_074784896.1, WP_074784629.1, WP_074784218.1, WP_074785457.1, WP_050663157.1, WP_074785458.1